MapMan bin: RNA biosynthesis > RNA polymerase II-dependent transcription > transcription elongation > regulatory protein (MINIYO)
Species: Zea mays
Database: MapMan bin assignment (MapMan store resource 537)
Identifier: 15.3.5.5
Parent bin: RNA biosynthesis > RNA polymerase II-dependent transcription > transcription elongation

Genes assigned to this bin (1):
- LOC103638625 (transcriptional elongation regulator MINIYO)
